IMP biosynthesis via salvage pathway in Streptomyces malaysiensis

Class: Purine metabolism. Proteins placed by automatic annotation (unreviewed entries).

Sub-pathway: IMP from hypoxanthine
Step 1 of 1: hypoxanthine phosphoribosyltransferase (EC 2.4.2.8). Genes: SMF913_14357 (A0A2J7ZDI0)
  IMP + diphosphate = hypoxanthine + 5-phospho-alpha-D-ribose 1-diphosphate [RHEA:17973]
  GMP + diphosphate = guanine + 5-phospho-alpha-D-ribose 1-diphosphate [RHEA:25424]
